Glyoxylate cycle in Monilinia fructigena

Class: Carbohydrate metabolism. Proteins placed by automatic annotation (unreviewed entries).

Sub-pathway: (S)-malate from isocitrate
Step 2 of 2: malate synthase (EC 2.3.3.9). Genes: DID88_006713 (A0A395IFK5)
  glyoxylate + acetyl-CoA + H2O = (S)-malate + CoA + H(+) [RHEA:18181]
